# Pantothenate and CoA biosynthesis - Halorhodospira halochloris
KEGG pathway hhk00770
Organism: Halorhodospira halochloris (Prokaryotes > Bacteria > other Gammaproteobacteria > Halorhodospira)
Genes are placed on KEGG's reference pathway by orthology. The organism may not use every step.
Class: Metabolism > Metabolism of cofactors and vitamins

## Coenzyme A biosynthesis, pantothenate => CoA (module M00120, complete in this genome)
(1) Pantothenate => D-4'-Phosphopantothenate. ATP + Pantothenate <=> ADP + D-4'-Phosphopantothenate (R03018, EC 2.7.1.33). Catalysed by type III pantothenate kinase: HH1059_22410.
(2) D-4'-Phosphopantothenate => (R)-4'-Phosphopantothenoyl-L-cysteine. CTP + D-4'-Phosphopantothenate + L-Cysteine <=> CMP + Diphosphate + (R)-4'-Phosphopantothenoyl-L-cysteine (R04231, EC 6.3.2.5). Catalysed by phosphopantothenoylcysteine decarboxylase / phosphopantothenate---cysteine ligase: dfp (HH1059_01580).
(3) (R)-4'-Phosphopantothenoyl-L-cysteine => Pantetheine 4'-phosphate. (R)-4'-Phosphopantothenoyl-L-cysteine <=> Pantetheine 4'-phosphate + CO2 (R03269, EC 4.1.1.36). Catalysed by phosphopantothenoylcysteine decarboxylase / phosphopantothenate---cysteine ligase: dfp.
(4) Pantetheine 4'-phosphate <=> Dephospho-CoA. ATP + Pantetheine 4'-phosphate <=> Diphosphate + Dephospho-CoA (R03035, EC 2.7.7.3). Catalysed by pantetheine-phosphate adenylyltransferase: coaD (HH1059_01550).
(5) Dephospho-CoA => CoA. ATP + Dephospho-CoA <=> ADP + CoA (R00130, EC 2.7.1.24). Catalysed by dephospho-CoA kinase: coaE (HH1059_17270).

## Pantothenate biosynthesis, valine/L-aspartate => pantothenate (module M00119, partly present)
(1) L-Valine <=> 3-Methyl-2-oxobutanoic acid. L-Valine + 2-Oxoglutarate <=> 3-Methyl-2-oxobutanoic acid + L-Glutamate (R01214, EC 2.6.1.42). Catalysed by branched-chain amino acid aminotransferase: ilvE (HH1059_24910).
(2) 3-Methyl-2-oxobutanoic acid => 2-Dehydropantoate. 5,10-Methylenetetrahydrofolate + 3-Methyl-2-oxobutanoic acid + H2O <=> Tetrahydrofolate + 2-Dehydropantoate (R01226, EC 2.1.2.11). Catalysed by 3-methyl-2-oxobutanoate hydroxymethyltransferase: panB (HH1059_04980).
(3) 2-Dehydropantoate <=> (R)-Pantoate. Reaction R02472. No gene is listed for this step.
(4) New starting compound: L-Aspartate => beta-Alanine. L-Aspartate <=> beta-Alanine + CO2 (R00489, EC 4.1.1.11). Catalysed by aspartate 1-decarboxylase: panD (HH1059_05000).
(5) (R)-Pantoate + beta-Alanine => Pantothenate. ATP + (R)-Pantoate + beta-Alanine <=> AMP + Diphosphate + Pantothenate (R02473, EC 6.3.2.1). Catalysed by pantoate--beta-alanine ligase: panC (HH1059_04990).

## Further reactions
- Pantetheine 4'-phosphate <=> Dephospho-CoA. Dephospho-CoA + H2O <=> Pantetheine 4'-phosphate + AMP (R03036, EC 3.6.1.9). Catalysed by nucleoside triphosphate diphosphatase: HH1059_08460.
- CoA + Apo-[acyl-carrier protein] => Acyl-carrier protein + Adenosine 3',5'-bisphosphate. CoA + Apo-[acyl-carrier protein] <=> Adenosine 3',5'-bisphosphate + Acyl-carrier protein (R01625, EC 2.7.8.7). Catalysed by holo-[acyl-carrier protein] synthase: acpS (HH1059_15970).
- Pyruvate => (S)-2-Acetolactate. (S)-2-Acetolactate + CO2 <=> 2 Pyruvate (R00226, EC 2.2.1.6). Catalysed by acetolactate synthase I/II/III large subunit: ilvB (HH1059_06460); acetolactate synthase I/III small subunit: ilvH (HH1059_04820).
- (S)-2-Acetolactate => (R)-2,3-Dihydroxy-3-methylbutanoate. (R)-2,3-Dihydroxy-3-methylbutanoate + NADP+ <=> (S)-2-Acetolactate + NADPH + H+ (R04439, EC 1.1.1.86). Catalysed by ketol-acid reductoisomerase: ilvC (HH1059_04830).
- (R)-2,3-Dihydroxy-3-methylbutanoate => 3-Methyl-2-oxobutanoic acid. (R)-2,3-Dihydroxy-3-methylbutanoate <=> 3-Methyl-2-oxobutanoic acid + H2O (R04441, EC 4.2.1.9). Catalysed by dihydroxy-acid dehydratase: ilvD (HH1059_15300).
- Pantetheine => Pantetheine 4'-phosphate. ATP + Pantetheine <=> ADP + Pantetheine 4'-phosphate (R02971, EC 2.7.1.33). Catalysed by type III pantothenate kinase: HH1059_22410.
- N-((R)-Pantothenoyl)-L-cysteine => (R)-4'-Phosphopantothenoyl-L-cysteine. ATP + N-((R)-Pantothenoyl)-L-cysteine <=> ADP + (R)-4'-Phosphopantothenoyl-L-cysteine (R04391, EC 2.7.1.33). Catalysed by type III pantothenate kinase: HH1059_22410.

## Modules complete in this genome
- Valine/isoleucine biosynthesis, pyruvate => valine / 2-oxobutanoate => isoleucine (M00019)
- Coenzyme A biosynthesis, pantothenate => CoA (M00120)
